# Lipid metabolism > lipid droplet-associated activities > lipid droplet structural protein (OLEOSIN/OLO)

Organism: Spirodela polyrhiza
Source: MapMan bin assignment (MapMan store resource 545)

Genes assigned to this bin (5):
spipo17g0007900, spipo18g0024200, spipo18g0028200, spipo21g0032000, spipo5g0020000

Identifier: 5.8.2
Parent bin: Lipid metabolism > lipid droplet-associated activities
